One subsystem of Path2Models BMID000000140938, a genome-scale metabolic model of Paramecium tetraurelia strain d4-2: 1 reaction and 1 gene.
The model assigns no subsystems; reactions are grouped by the KEGG pathway of their KEGG reaction, so a group may be only a fragment of its pathway. Arrows are two-way because the pipeline did not curate directions.

1. ATP:D-glucose 6-phosphotransferase, EC 2.7.1.1, 2.7.1.2
   H(+) + beta-D-glucose 6-phosphate(2-) + ADP ⇌ ATP + D-glucopyranose  (intracellular)
   Genes: GSPATT00022149001

Subsystem: Butirosin and neomycin biosynthesis